Urea cycle in Phaeodactylum tricornutum CCAP 1055/1

Class: Nitrogen metabolism. Proteins placed by automatic annotation (unreviewed entries).

Sub-pathway: L-ornithine and urea from L-arginine
Step 1 of 1: arginase (EC 3.5.3.1). Genes: PHATRDRAFT_38509 (B7G627)
  L-arginine + H2O = urea + L-ornithine [RHEA:20569]
